L-methionine biosynthesis via de novo pathway in Bacteroides pyogenes

Class: Amino-acid biosynthesis. Proteins placed by automatic annotation (unreviewed entries).

Sub-pathway: L-homoserine from L-aspartate
Step 1 of 3: aspartate kinase (EC 2.7.2.4). Genes: FNJ60_11880 (A0A5D3F1N6)
  L-aspartate + ATP = 4-phospho-L-aspartate + ADP [RHEA:23776]
Step 1 of 3: aspartate kinase (EC 2.7.2.4); homoserine dehydrogenase (EC 1.1.1.3). Genes: thrA (FNJ60_13430, A0A5D3EZ10)
  L-aspartate + ATP = 4-phospho-L-aspartate + ADP [RHEA:23776]
  L-homoserine + NAD(+) = L-aspartate 4-semialdehyde + NADH + H(+) [RHEA:15757]
  L-homoserine + NADP(+) = L-aspartate 4-semialdehyde + NADPH + H(+) [RHEA:15761]
Step 2 of 3: aspartate-semialdehyde dehydrogenase (EC 1.2.1.11). Genes: asd (FNJ60_11060, A0A5D3FCT9)
  L-aspartate 4-semialdehyde + phosphate + NADP(+) = 4-phospho-L-aspartate + NADPH + H(+) [RHEA:24284]

Sub-pathway: L-methionine from L-homocysteine (MetH route)
Step 1 of 1: methionine synthase (EC 2.1.1.13). Genes: metH (FNJ60_07225, A0A5D3EF84)
  (6S)-5-methyl-5,6,7,8-tetrahydrofolate + L-homocysteine = (6S)-5,6,7,8-tetrahydrofolate + L-methionine [RHEA:11172]

Sub-pathway: O-acetyl-L-homoserine from L-homoserine
Step 1 of 1: homoserine O-acetyltransferase (EC 2.3.1.31). Genes: metA (FNJ60_14260, A0A5D3EIR4)
  L-homoserine + acetyl-CoA = O-acetyl-L-homoserine + CoA [RHEA:13701]
